oleate biosynthesis I (plants)

Organism: Calotropis gigantea
Source: CgiganteaCyc enzyme list, placed on PMN pathways by enzyme name (computationally predicted pathway/genome database)

Identifier: PWY-5147
Synonyms: stearoyl-ACP desaturation pathway
Pathway class: Oleate Biosynthesis
Part of: superpathway of fatty acid biosynthesis II (plant)
Linked pathways: a stearoyl-[acp] -> stearate biosynthesis II (bacteria and plants)
Evidence in the reference record: computational

Summary (from the reference record of this pathway):
In most plants, the primary products of the fatty acid biosynthesis pathway (fatty acid elongation -- saturated) are palmitoyl-ACP (16:0-ACP) and stearoyl-ACP (18:0-ACP) which give rise to the two commonly found saturated fatty acids palmitate (16:0) and stearate (18:0) respectively. In addition to saturated fatty acids, plants also produce a large amount of unsaturated fatty acids such as 16:1, 16:2, 16:3, 18:1, 18:2, and 18:3. Stearoyl-ACP desaturase (a delta9 desaturase) is ubiquitous to plants. It introduces the first double bond to stearoyl-ACP in generating oleoyl-ACP (18:1-ACP) which gives rise to oleate (18:1), the most common mono-unsaturated fatty acid. After free oleate and palmitate have been incorporated into lipids, additional double bounds are inserted to give rise to 16:1, 16:2, 16:3, 18:2, and 18:3 unsaturated fatty acids (glycolipid desaturation, phospholipid desaturation).

Steps:
1. a stearoyl-[acp] + 2 reduced ferredoxin [iron-sulfur] cluster + dioxygen + 2 H+ => an oleoyl-[acp] + 2 oxidized ferredoxin [iron-sulfur] cluster + 2 H2O (EC 1.14.19.2; RXN-7903)
   enzyme: stearoyl-[acyl-carrier-protein] 9-desaturase, encoded by CAL_G012950, CAL_G011191
2. an oleoyl-[acp] + H2O => a soluble [acyl-carrier protein] + oleate + H+ (EC 3.1.2.14; 3.1.2.14-RXN)
   enzyme: Oleoyl-[acyl-carrier-protein] hydrolase, encoded by CAL_G000766, CAL_G009487, CAL_G010062
3. oleate + coenzyme A + ATP => oleoyl-CoA + AMP + diphosphate (EC 6.2.1.3; RXN-9644)
   enzyme: acyl-CoA synthetase, encoded by CAL_G013158, CAL_G003264, CAL_G008590, CAL_G003344, CAL_G005390, CAL_G004487, CAL_G016785, CAL_G011420

Genes (13): CAL_G012950, CAL_G011191, CAL_G000766, CAL_G009487, CAL_G010062, CAL_G013158, CAL_G003264, CAL_G008590, CAL_G003344, CAL_G005390, CAL_G004487, CAL_G016785, CAL_G011420
